A KEGG organism pathway
Organism: Actinomyces slackii (Prokaryotes > Bacteria > Actinomycetota > Actinomyces)
Genes are placed on KEGG's reference pathway by orthology. The organism may not use every step.

[Interactions and regulation (reference wiring, genes placed by orthology)]
* ptsI activates ptsH by phosphorylation.
* ptsH activates crr, bglF_3, bglF_1/bglF_2/bglF_4 and the complex of manZ + manY + levE/manX by phosphorylation.
* crr is linked to D-Glucose 6-phosphate (relation type not given).
* The complex of manZ + manY + levE/manX is linked to D-Mannose 6-phosphate (relation type not given).
* crr is linked to Maltose 6'-phosphate/D-Glucose 6-phosphate (relation type not given).
* bglF_1/bglF_2/bglF_4 is linked to Arbutin 6-phosphate/Salicin 6-phosphate (relation type not given).
* bglF_3 is linked to Sucrose 6-phosphate (relation type not given).
* crr is linked to Arbutin 6-phosphate/Salicin 6-phosphate/6-Phospho-beta-D-glucosyl-(1,4)-D-glucose (relation type not given).
* crr is linked to N-Acetylmuramic acid 6-phosphate (relation type not given).
* crr is linked to alpha,alpha'-Trehalose 6-phosphate (relation type not given).
* ptsH activates fruA by phosphorylation.
* D-Glucose is linked to crr (relation type not given).
* D-Mannose is linked to the complex of manZ + manY + levE/manX (relation type not given).
* lacC is linked to beta-D-Fructose 1,6-bisphosphate (relation type not given).
* Maltose/D-Glucose is linked to crr (relation type not given).
* Sucrose is linked to bglF_3 (relation type not given).
* Arbutin/Salicin is linked to bglF_1/bglF_2/bglF_4 (relation type not given).
* Arbutin/Salicin/Cellobiose is linked to crr (relation type not given).
* alpha,alpha-Trehalose is linked to crr (relation type not given).
* N-Acetylmuramate is linked to crr (relation type not given).

[Genes]
* lacC (NCTC11923_00892): Tagatose-6-phosphate kinase [K00882; EC 2.7.1.56]
* bglF_1 (NCTC11923_01687): beta-glucoside PTS system EIICBA component [K02757; EC 2.7.1.-]
* bglF_2 (NCTC11923_01817): beta-glucoside PTS system EIICBA component [K02757; EC 2.7.1.-]
* bglF_4 (NCTC11923_02318): beta-glucoside PTS system EIICBA component [K02757; EC 2.7.1.-]
* fruA (NCTC11923_00893): EIIABC-Fru [K02770; EC 2.7.1.202]
* crr (NCTC11923_01425): sugar PTS system EIIA component [K02777; EC 2.7.1.-]
* ptsH (NCTC11923_01104): phosphocarrier protein HPr [K02784]
* levE (NCTC11923_00207): Fructose-specific phosphotransferase enzyme IIB component [K02793; EC 2.7.1.191]
* manX (NCTC11923_00208): EIIAB-Man [K02793; EC 2.7.1.191]
* manY (NCTC11923_00206): mannose PTS system EIIC component [K02795]
* manZ (NCTC11923_00205): mannose PTS system EIID component [K02796]
* bglF_3 (NCTC11923_01902): EIIBCA-Bgl [K02810; EC 2.7.1.211]
* ptsI (NCTC11923_01422): Phosphoenolpyruvate-protein phosphotransferase [K08483; EC 2.7.3.9]

Name of this pathway: Phosphotransferase system (PTS) - Actinomyces slackii
KEGG pathway asla02060
Class: Environmental Information Processing > Membrane transport

The phosphoenolpyruvate (PEP)-dependent phosphotransferase system (PTS) is a major mechanism used by bacteria for uptake of carbohydrates, particularly hexoses, hexitols, and disaccharides, where the source of energy is from PEP. The PTS consists of two general components, enzyme I (EI) and histidine phosphocarrier protein (HPr), and of membrane-bound sugar specific permeases (enzymes II). Each enzyme II (EII) complex consists of one or two hydrophobic integral membrane domains (domains C and D) and two hydrophilic domains (domains A and B). EII complexes may exist as distinct proteins or as a single multidomain protein. The PTS catalyzes the uptake of carbohydrates and their conversion into their respective phosphoesters during transport. There are four successive phosphoryl transfers in the PTS. Initial autophosphorylation of EI, using PEP as a substrate, is followed by transfer of the phosphoryl group from EI to HPr. EIIA catalyzes the self-phosphoryl transfer from HPr after which the phosphoryl group is transferred to histidine or cysteine residues of EIIB. The sugar is transported through the membrane-bound EIIC and is phosphorylated by the appropriate sugar-specific EIIB.
